Energy Metabolism in Sunxiuqinia elliptica CGMCC 1 9156
Subsystem of EMBL GEMs Sunxiuqinia elliptica CGMCC 1 9156, a genome-scale metabolic model of Sunxiuqinia elliptica CGMCC 1 9156. It holds 6 reactions and 9 genes.
The model file names no subsystems; reactions are grouped by the subsystem or pathway that their identifiers have in BiGG, VMH, KEGG or MetaCyc, so a group may be only a fragment of its pathway.

1. Quinon:iron(III) oxidoreductase
   2 Fe3+ [extracellular space] + Ubiquinol [cytosol] → 2 Fe2+ [extracellular space] + 2 H+ [extracellular space] + Ubiquinone [cytosol]

2. NADH dehydrogenase
   3 H+ [cytosol] + NADH [cytosol] + Ubiquinone [cytosol] → NAD+ [cytosol] + 2 H+ [extracellular space] + Ubiquinol [cytosol]
   Genes: WP_093921393.1 or WP_093921737.1 or WP_093921738.1

3. Ferredoxin NADH linked hydrogenase
   3 H+ + NADH + Ferredoxin (reduced form 4:2) → 2 H2 + NAD+ + Ferredoxin (oxidized form 4:2)  (cytosol)
   Genes: (WP_093920752.1 and WP_093921736.1 and WP_093921737.1) or (WP_093921392.1 and WP_093921393.1 and WP_093921438.1)

4. Ferredoxin NADPH linked hydrogenase
   2 H2 + NADP+ + Ferredoxin (oxidized form 4:2) ⇌ 3 H+ + NADPH + Ferredoxin (reduced form 4:2)  (cytosol)
   Genes: WP_093921392.1 and WP_093921393.1 and WP_093921438.1

5. Rubredoxin oxidoreductase
   NADH + 2 Rubredoxin oxidized → H+ + NAD+ + 2 Rubredoxin reduced  (cytosol)
   Genes: WP_093920386.1 and WP_093921647.1

6. Rubredoxin oxygen reductase
   4 H+ + O2 + 4 Rubredoxin reduced → 2 H2O + 4 Rubredoxin oxidized  (cytosol)

Genes: WP_093920752.1, WP_093921736.1, WP_093921737.1, WP_093921392.1, WP_093921393.1, WP_093921438.1, WP_093921738.1, WP_093920386.1, WP_093921647.1